Peptidoglycan biosynthesis in Profundibacter amoris

Class: Cell wall biogenesis. Proteins placed by automatic annotation (unreviewed entries).

Member: D-alanine--D-alanine ligase (EC 6.3.2.4). Genes: ddl (BAR1_05480, A0A347UF04)
  2 D-alanine + ATP = D-alanyl-D-alanine + ADP + phosphate + H(+) [RHEA:11224]
Member: UDP-N-acetylmuramate dehydrogenase (EC 1.3.1.98). Genes: murB (BAR1_05475, A0A347UF03)
  UDP-N-acetyl-alpha-D-muramate + NADP(+) = UDP-N-acetyl-3-O-(1-carboxyvinyl)-alpha-D-glucosamine + NADPH + H(+) [RHEA:12248]
Member: glutamate racemase (EC 5.1.1.3). Genes: murI (BAR1_09985, A0A347UHA1)
  L-glutamate = D-glutamate [RHEA:12813]
Member: UDP-N-acetylmuramoyl-L-alanine--D-glutamate ligase (EC 6.3.2.9). Genes: murD (BAR1_10300, A0A347UHF6)
  UDP-N-acetyl-alpha-D-muramoyl-L-alanine + D-glutamate + ATP = UDP-N-acetyl-alpha-D-muramoyl-L-alanyl-D-glutamate + ADP + phosphate + H(+) [RHEA:16429]
Member: UDP-N-acetylglucosamine 1-carboxyvinyltransferase (EC 2.5.1.7). Genes: murA (BAR1_04570, A0A347UEJ3)
  phosphoenolpyruvate + UDP-N-acetyl-alpha-D-glucosamine = UDP-N-acetyl-3-O-(1-carboxyvinyl)-alpha-D-glucosamine + phosphate [RHEA:18681]
Member: UDP-N-acetylmuramate--L-alanine ligase (EC 6.3.2.8). Genes: murC (BAR1_05450, A0A347UEZ8)
  UDP-N-acetyl-alpha-D-muramate + L-alanine + ATP = UDP-N-acetyl-alpha-D-muramoyl-L-alanine + ADP + phosphate + H(+) [RHEA:23372]
Member: UDP-N-acetylmuramoyl-L-alanyl-D-glutamate--2,6-diaminopimelate ligase (EC 6.3.2.13). Genes: murE (BAR1_10315, A0A347UHF9)
  UDP-N-acetyl-alpha-D-muramoyl-L-alanyl-D-glutamate + meso-2,6-diaminopimelate + ATP = UDP-N-acetyl-alpha-D-muramoyl-L-alanyl-gamma-D-glutamyl-meso-2,6-diaminopimelate + ADP + phosphate + H(+) [RHEA:23676]
Member: peptidoglycan glycosyltransferase (EC 2.4.99.28). Genes: pbpC (BAR1_00100, A0A347UC93), BAR1_00995 (A0A347UCQ9), rodA (BAR1_02545, A0A347UDH3), BAR1_10200 (A0A347UHD9), mtgA (BAR1_15170, A0A347UJX9)
  [GlcNAc-(1->4)-Mur2Ac(oyl-L-Ala-gamma-D-Glu-L-Lys-D-Ala-D-Ala)](n)-di-trans,octa-cis-undecaprenyl diphosphate + beta-D-GlcNAc-(1->4)-Mur2Ac(oyl-L-Ala-gamma-D-Glu-L-Lys-D-Ala-D-Ala)-di-trans,octa-cis-undecaprenyl diphosphate = [GlcNAc-(1->4)-Mur2Ac(oyl-L-Ala-gamma-D-Glu-L-Lys-D-Ala-D-Ala)](n+1)-di-trans,octa-cis-undecaprenyl diphosphate + di-trans,octa-cis-undecaprenyl diphosphate + H(+) [RHEA:23708]
Member: UDP-N-acetylmuramoyl-tripeptide--D-alanyl-D-alanine ligase (EC 6.3.2.10). Genes: murF (BAR1_10310, A0A347UHF8)
  D-alanyl-D-alanine + UDP-N-acetyl-alpha-D-muramoyl-L-alanyl-gamma-D-glutamyl-meso-2,6-diaminopimelate + ATP = UDP-N-acetyl-alpha-D-muramoyl-L-alanyl-gamma-D-glutamyl-meso-2,6-diaminopimeloyl-D-alanyl-D-alanine + ADP + phosphate + H(+) [RHEA:28374]
Member: phospho-N-acetylmuramoyl-pentapeptide-transferase (EC 2.7.8.13). Genes: mraY (BAR1_10305, A0A347UHF7)
  UDP-N-acetyl-alpha-D-muramoyl-L-alanyl-gamma-D-glutamyl-meso-2,6-diaminopimeloyl-D-alanyl-D-alanine + di-trans,octa-cis-undecaprenyl phosphate = di-trans,octa-cis-undecaprenyl diphospho-N-acetyl-alpha-D-muramoyl-L-alanyl-D-glutamyl-meso-2,6-diaminopimeloyl-D-alanyl-D-alanine + UMP [RHEA:28386]
Member: undecaprenyldiphospho-muramoylpentapeptide beta-N-acetylglucosaminyltransferase (EC 2.4.1.227). Genes: murG (BAR1_05445, A0A347UEZ7)
  di-trans,octa-cis-undecaprenyl diphospho-N-acetyl-alpha-D-muramoyl-L-alanyl-D-glutamyl-meso-2,6-diaminopimeloyl-D-alanyl-D-alanine + UDP-N-acetyl-alpha-D-glucosamine = di-trans,octa-cis-undecaprenyl diphospho-[N-acetyl-alpha-D-glucosaminyl-(1->4)]-N-acetyl-alpha-D-muramoyl-L-alanyl-D-glutamyl-meso-2,6-diaminopimeloyl-D-alanyl-D-alanine + UDP + H(+) [RHEA:31227]
Other members. Genes: BAR1_08915 (A0A347UGR2), BAR1_11680 (A0A347UI42), BAR1_12525 (A0A347UIJ4), BAR1_14645 (A0A347UJN2), BAR1_14780 (A0A347UJQ5), murJ (BAR1_15005, A0A347UJU7), BAR1_17225 (A0A347UKZ3), BAR1_17235 (A0A347UKZ5), BAR1_16840 (A0A347UM16)
